# Fatty acid biosynthesis - Thiobacillus sedimenti
KEGG pathway tsw00061
Organism: Thiobacillus sedimenti (Prokaryotes > Bacteria > Betaproteobacteria > Thiobacillus)
The steps and any description are KEGG's general ones. This genome's genes are matched to them by orthology.
Only part of this genome's gene assignments is listed here.
Class: Metabolism > Lipid metabolism

## Fatty acid biosynthesis, elongation (module M00083, complete in this genome)
1. Acetyl-[acyl-carrier protein] + Malonyl-[acyl-carrier protein] => Acetoacetyl-[acp]. Reaction R04355.
2. Acetoacetyl-[acp] <=> (3R)-3-Hydroxybutanoyl-[acyl-carrier protein]. (3R)-3-Hydroxybutanoyl-[acyl-carrier protein] + NADP+ <=> Acetoacetyl-[acp] + NADPH + H+ (R04533, EC 1.1.1.100). Catalysed by 3-oxoacyl-[acyl-carrier protein] reductase: fabG (VA613_05505), fabG (VA613_14255).
3. (3R)-3-Hydroxybutanoyl-[acyl-carrier protein] <=> But-2-enoyl-[acyl-carrier protein]. (3R)-3-Hydroxybutanoyl-[acyl-carrier protein] <=> But-2-enoyl-[acyl-carrier protein] + H2O (R04428, EC 4.2.1.59). Catalysed by 3-hydroxyacyl-[acyl-carrier-protein] dehydratase: fabZ (VA613_04175).
4. But-2-enoyl-[acyl-carrier protein] <=> Butyryl-[acp]. Butyryl-[acp] + NAD+ <=> But-2-enoyl-[acyl-carrier protein] + NADH + H+ (R04429, EC 1.3.1.9). Catalysed by enoyl-[acyl-carrier protein] reductase I: fabI (VA613_08530). Alternatively: Butyryl-[acp] + NADP+ <=> But-2-enoyl-[acyl-carrier protein] + NADPH + H+ (R04430, EC 1.3.1.10). Catalysed by enoyl-[acyl-carrier protein] reductase I: fabI.
5. Butyryl-[acp] + Malonyl-[acyl-carrier protein] => 3-Oxohexanoyl-[acp]. Reaction R04952.
6. 3-Oxohexanoyl-[acp] <=> (3R)-3-Hydroxyhexanoyl-[acyl-carrier protein]. (3R)-3-Hydroxyhexanoyl-[acyl-carrier protein] + NADP+ <=> 3-Oxohexanoyl-[acp] + NADPH + H+ (R04953, EC 1.1.1.100). Catalysed by 3-oxoacyl-[acyl-carrier protein] reductase: fabG.
7. (3R)-3-Hydroxyhexanoyl-[acyl-carrier protein] <=> trans-Hex-2-enoyl-[acp]. (3R)-3-Hydroxyhexanoyl-[acyl-carrier protein] <=> trans-Hex-2-enoyl-[acp] + H2O (R04954, EC 4.2.1.59). Catalysed by 3-hydroxyacyl-[acyl-carrier-protein] dehydratase: fabZ.
8. trans-Hex-2-enoyl-[acp] <=> Hexanoyl-[acp]. Hexanoyl-[acp] + NAD+ <=> trans-Hex-2-enoyl-[acp] + NADH + H+ (R04955, EC 1.3.1.9). Catalysed by enoyl-[acyl-carrier protein] reductase I: fabI. Alternatively: Hexanoyl-[acp] + NADP+ <=> trans-Hex-2-enoyl-[acp] + NADPH + H+ (R04956, EC 1.3.1.10). Catalysed by enoyl-[acyl-carrier protein] reductase I: fabI.
9. Hexanoyl-[acp] + Malonyl-[acyl-carrier protein] => 3-Oxooctanoyl-[acp]. Reaction R04957.
10. 3-Oxooctanoyl-[acp] <=> (3R)-3-Hydroxyoctanoyl-[acyl-carrier protein]. (3R)-3-Hydroxyoctanoyl-[acyl-carrier protein] + NADP+ <=> 3-Oxooctanoyl-[acp] + NADPH + H+ (R04536, EC 1.1.1.100). Catalysed by 3-oxoacyl-[acyl-carrier protein] reductase: fabG.
11. (3R)-3-Hydroxyoctanoyl-[acyl-carrier protein] <=> trans-Oct-2-enoyl-[acp]. (3R)-3-Hydroxyoctanoyl-[acyl-carrier protein] <=> trans-Oct-2-enoyl-[acp] + H2O (R04537, EC 4.2.1.59). Catalysed by 3-hydroxyacyl-[acyl-carrier-protein] dehydratase: fabZ.
12. trans-Oct-2-enoyl-[acp] <=> Octanoyl-[acp]. Octanoyl-[acp] + NAD+ <=> trans-Oct-2-enoyl-[acp] + NADH + H+ (R04958, EC 1.3.1.9). Catalysed by enoyl-[acyl-carrier protein] reductase I: fabI. Alternatively: Octanoyl-[acp] + NADP+ <=> trans-Oct-2-enoyl-[acp] + NADPH + H+ (R04959, EC 1.3.1.10). Catalysed by enoyl-[acyl-carrier protein] reductase I: fabI.
13. Octanoyl-[acp] + Malonyl-[acyl-carrier protein] => 3-Oxodecanoyl-[acp]. Reaction R04960.
14. 3-Oxodecanoyl-[acp] <=> (3R)-3-Hydroxydecanoyl-[acyl-carrier protein]. (3R)-3-Hydroxydecanoyl-[acyl-carrier protein] + NADP+ <=> 3-Oxodecanoyl-[acp] + NADPH (R04534, EC 1.1.1.100). Catalysed by 3-oxoacyl-[acyl-carrier protein] reductase: fabG.
15. (3R)-3-Hydroxydecanoyl-[acyl-carrier protein] <=> trans-Dec-2-enoyl-[acp]. (3R)-3-Hydroxydecanoyl-[acyl-carrier protein] <=> trans-Dec-2-enoyl-[acp] + H2O (R04535, EC 4.2.1.59). Catalysed by 3-hydroxyacyl-[acyl-carrier-protein] dehydratase: fabZ.
16. trans-Dec-2-enoyl-[acp] <=> Decanoyl-[acp]. Decanoyl-[acp] + NAD+ <=> trans-Dec-2-enoyl-[acp] + NADH + H+ (R04961, EC 1.3.1.9). Catalysed by enoyl-[acyl-carrier protein] reductase I: fabI. Alternatively: Decanoyl-[acp] + NADP+ <=> trans-Dec-2-enoyl-[acp] + NADPH + H+ (R04962, EC 1.3.1.10). Catalysed by enoyl-[acyl-carrier protein] reductase I: fabI.
17. Decanoyl-[acp] + Malonyl-[acyl-carrier protein] => 3-Oxododecanoyl-[acp]. Reaction R04963.
18. 3-Oxododecanoyl-[acp] <=> (3R)-3-Hydroxydodecanoyl-[acyl-carrier protein]. (3R)-3-Hydroxydodecanoyl-[acyl-carrier protein] + NADP+ <=> 3-Oxododecanoyl-[acp] + NADPH + H+ (R04964, EC 1.1.1.100). Catalysed by 3-oxoacyl-[acyl-carrier protein] reductase: fabG.
19. (3R)-3-Hydroxydodecanoyl-[acyl-carrier protein] <=> trans-Dodec-2-enoyl-[acp]. (3R)-3-Hydroxydodecanoyl-[acyl-carrier protein] <=> trans-Dodec-2-enoyl-[acp] + H2O (R04965, EC 4.2.1.59). Catalysed by 3-hydroxyacyl-[acyl-carrier-protein] dehydratase: fabZ.
20. trans-Dodec-2-enoyl-[acp] <=> Dodecanoyl-[acyl-carrier protein]. Dodecanoyl-[acyl-carrier protein] + NAD+ <=> trans-Dodec-2-enoyl-[acp] + NADH + H+ (R04724, EC 1.3.1.9). Catalysed by enoyl-[acyl-carrier protein] reductase I: fabI. Alternatively: Dodecanoyl-[acyl-carrier protein] + NADP+ <=> trans-Dodec-2-enoyl-[acp] + NADPH + H+ (R04725, EC 1.3.1.10). Catalysed by enoyl-[acyl-carrier protein] reductase I: fabI.
21. Dodecanoyl-[acyl-carrier protein] + Malonyl-[acyl-carrier protein] => 3-Oxotetradecanoyl-[acp]. Reaction R04726.
22. 3-Oxotetradecanoyl-[acp] <=> (3R)-3-Hydroxytetradecanoyl-[acyl-carrier protein]. (3R)-3-Hydroxytetradecanoyl-[acyl-carrier protein] + NADP+ <=> 3-Oxotetradecanoyl-[acp] + NADPH + H+ (R04566, EC 1.1.1.100). Catalysed by 3-oxoacyl-[acyl-carrier protein] reductase: fabG.
23. (3R)-3-Hydroxytetradecanoyl-[acyl-carrier protein] <=> trans-Tetradec-2-enoyl-[acp]. (3R)-3-Hydroxytetradecanoyl-[acyl-carrier protein] <=> trans-Tetradec-2-enoyl-[acp] + H2O (R04568, EC 4.2.1.59). Catalysed by 3-hydroxyacyl-[acyl-carrier-protein] dehydratase: fabZ.
24. trans-Tetradec-2-enoyl-[acp] <=> Tetradecanoyl-[acp]. Tetradecanoyl-[acp] + NAD+ <=> trans-Tetradec-2-enoyl-[acp] + NADH + H+ (R04966, EC 1.3.1.9). Catalysed by enoyl-[acyl-carrier protein] reductase I: fabI. Alternatively: Tetradecanoyl-[acp] + NADP+ <=> trans-Tetradec-2-enoyl-[acp] + NADPH + H+ (R04967, EC 1.3.1.10). Catalysed by enoyl-[acyl-carrier protein] reductase I: fabI.
25. Tetradecanoyl-[acp] + Malonyl-[acyl-carrier protein] => 3-Oxohexadecanoyl-[acp]. Reaction R04968.
26. 3-Oxohexadecanoyl-[acp] <=> (3R)-3-Hydroxypalmitoyl-[acyl-carrier protein]. (3R)-3-Hydroxypalmitoyl-[acyl-carrier protein] + NADP+ <=> 3-Oxohexadecanoyl-[acp] + NADPH + H+ (R04543, EC 1.1.1.100). Catalysed by 3-oxoacyl-[acyl-carrier protein] reductase: fabG.
27. (3R)-3-Hydroxypalmitoyl-[acyl-carrier protein] <=> trans-Hexadec-2-enoyl-[acp]. (3R)-3-Hydroxypalmitoyl-[acyl-carrier protein] <=> trans-Hexadec-2-enoyl-[acp] + H2O (R04544, EC 4.2.1.59). Catalysed by 3-hydroxyacyl-[acyl-carrier-protein] dehydratase: fabZ.
28. trans-Hexadec-2-enoyl-[acp] <=> Hexadecanoyl-[acp]. Hexadecanoyl-[acp] + NAD+ <=> trans-Hexadec-2-enoyl-[acp] + NADH + H+ (R04969, EC 1.3.1.9). Catalysed by enoyl-[acyl-carrier protein] reductase I: fabI. Alternatively: Hexadecanoyl-[acp] + NADP+ <=> trans-Hexadec-2-enoyl-[acp] + NADPH + H+ (R04970, EC 1.3.1.10). Catalysed by enoyl-[acyl-carrier protein] reductase I: fabI.

## Further reactions
  Acetyl-CoA <=> Malonyl-CoA. ATP + Acetyl-CoA + HCO3- <=> ADP + Orthophosphate + Malonyl-CoA (R00742, EC 6.4.1.2). Catalysed by acetyl-CoA carboxylase, biotin carboxylase subunit: accC (VA613_01085); acetyl-CoA carboxylase carboxyl transferase subunit beta: accD (VA613_10530); acetyl-CoA carboxylase biotin carboxyl carrier protein: accB (VA613_01090).
  Malonyl-CoA => Malonyl-[acyl-carrier protein]. Malonyl-CoA + Acyl-carrier protein <=> CoA + Malonyl-[acyl-carrier protein] (R01626, EC 2.3.1.39). Catalysed by [acyl-carrier-protein] S-malonyltransferase: fabD (VA613_05500).
  Hexadecanoic acid => Palmitoyl-CoA. ATP + Hexadecanoic acid + CoA <=> AMP + Palmitoyl-CoA + Diphosphate (R01280, EC 6.2.1.3). Catalysed by long-chain-fatty-acid---CoA ligase: VA613_13830.
  3-Oxoacyl-[acyl-carrier protein] <=> (3R)-3-Hydroxyacyl-[acyl-carrier protein]. (3R)-3-Hydroxyacyl-[acyl-carrier protein] + NADP+ <=> 3-Oxoacyl-[acyl-carrier protein] + NADPH + H+ (R02767, EC 1.1.1.100). Catalysed by 3-oxoacyl-[acyl-carrier protein] reductase: fabG.
  (3R)-3-Hydroxyacyl-[acyl-carrier protein] <=> trans-2,3-Dehydroacyl-[acyl-carrier protein]. (3R)-3-Hydroxyacyl-[acyl-carrier protein] <=> trans-2,3-Dehydroacyl-[acyl-carrier protein] + H2O (R10208, EC 4.2.1.59). Catalysed by 3-hydroxyacyl-[acyl-carrier-protein] dehydratase: fabZ.
  trans-2,3-Dehydroacyl-[acyl-carrier protein] <=> Acyl-[acyl-carrier protein]. Acyl-[acyl-carrier protein] + NAD+ <=> trans-2,3-Dehydroacyl-[acyl-carrier protein] + NADH + H+ (R01403, EC 1.3.1.9). Catalysed by enoyl-[acyl-carrier protein] reductase I: fabI.
  trans-2,3-Dehydroacyl-[acyl-carrier protein] <=> Acyl-[acyl-carrier protein]. Acyl-[acyl-carrier protein] + NADP+ <=> trans-2,3-Dehydroacyl-[acyl-carrier protein] + NADPH + H+ (R01404, EC 1.3.1.10). Catalysed by enoyl-[acyl-carrier protein] reductase I: fabI.
  3-Oxostearoyl-[acp] <=> (3R)-3-Hydroxyoctadecanoyl-[acyl-carrier protein]. 3-Oxostearoyl-[acp] + NADPH + H+ <=> (3R)-3-Hydroxyoctadecanoyl-[acyl-carrier protein] + NADP+ (R07763, EC 1.1.1.100). Catalysed by 3-oxoacyl-[acyl-carrier protein] reductase: fabG.
  (3R)-3-Hydroxyoctadecanoyl-[acyl-carrier protein] <=> (2E)-Octadecenoyl-[acp]. (3R)-3-Hydroxyoctadecanoyl-[acyl-carrier protein] <=> (2E)-Octadecenoyl-[acp] + H2O (R07764, EC 2.3.1.-, 4.2.1.-). Catalysed by 3-hydroxyacyl-[acyl-carrier-protein] dehydratase: fabZ.
  (2E)-Octadecenoyl-[acp] <=> Octadecanoyl-[acyl-carrier protein]. (2E)-Octadecenoyl-[acp] + NADH + H+ <=> Octadecanoyl-[acyl-carrier protein] + NAD+ (R07765, EC 1.3.1.9). Catalysed by enoyl-[acyl-carrier protein] reductase I: fabI.
  Long-chain fatty acid => Long-chain acyl-CoA. ATP + Long-chain fatty acid + CoA <=> AMP + Diphosphate + Long-chain acyl-CoA (R00390, EC 6.2.1.3). Catalysed by long-chain-fatty-acid---CoA ligase: VA613_13830.

## Modules complete in this genome
  beta-Oxidation, acyl-CoA synthesis (M00086)
  Fatty acid biosynthesis, elongation (M00083)
